Phytohormone action > ethylene > biosynthesis > 1-aminocyclopropane-1-carboxylate (ACC) synthase
Beta vulgaris subsp. vulgaris, MapMan bin assignment (MapMan store resource 534)

Identifier: 11.5.1.1
Parent bin: Phytohormone action > ethylene > biosynthesis

Genes assigned to this bin (4):
bv1_004040_gcto, bv5_099920_hwtr, bv6_128650_uenw, bv_004720_idme
